LPS core biosynthesis in Pseudomonas kribbensis

Class: Bacterial outer membrane biogenesis. Proteins placed by automatic annotation (unreviewed entries).

Member: D-glycero-beta-D-manno-heptose-7-phosphate kinase (EC 2.7.1.167); D-glycero-beta-D-manno-heptose 1-phosphate adenylyltransferase (EC 2.7.7.70). Genes: hldE (DLD99_02725, A0A345RJF8)
  D-glycero-beta-D-manno-heptose 7-phosphate + ATP = D-glycero-beta-D-manno-heptose 1,7-bisphosphate + ADP + H(+) [RHEA:27473]
  D-glycero-beta-D-manno-heptose 1-phosphate + ATP + H(+) = ADP-D-glycero-beta-D-manno-heptose + diphosphate [RHEA:27465]
Member: lipid IVA 3-deoxy-D-manno-octulosonic acid transferase (EC 2.4.99.12). Genes: DLD99_02755 (A0A345RJG4)
  lipid IVA (E. coli) + CMP-3-deoxy-beta-D-manno-octulosonate = alpha-Kdo-(2->6)-lipid IVA (E. coli) + CMP + H(+) [RHEA:28066]
Other members. Genes: DLD99_02645 (A0A345RJE4)
